# Sphingolipid metabolism - Mycobacterium kiyosense
KEGG pathway mky00600
Organism: Mycobacterium kiyosense (Prokaryotes > Bacteria > Actinomycetota > Mycobacterium)
Projected from a reference pathway through KEGG orthologs, so not all of it need apply to this organism.
Only part of this genome's gene assignments is listed here.
Class: Metabolism > Lipid metabolism

Reactions
  N-Acylsphingosine => Sphingosine. N-Acylsphingosine + H2O <=> Fatty acid + Sphingosine (R01494, EC 3.5.1.23). Catalysed by neutral ceramidase: IWGMT90018_09910.
  Dihydroceramide => Sphinganine. Dihydroceramide + H2O <=> Fatty acid + Sphinganine (R06518, EC 3.5.1.23). Catalysed by neutral ceramidase: IWGMT90018_09910.
  Phytoceramide => Phytosphingosine. Phytoceramide + H2O <=> Fatty acid + Phytosphingosine (R06528, EC 3.5.1.23). Catalysed by neutral ceramidase: IWGMT90018_09910.
